L-proline biosynthesis in Kytococcus aerolatus

Class: Amino-acid biosynthesis. Proteins placed by automatic annotation (unreviewed entries).

Sub-pathway: L-proline from L-glutamate 5-semialdehyde
Step 1 of 1: pyrroline-5-carboxylate reductase (EC 1.5.1.2). Genes: proC (SAMN05445756_1012, A0A212TD56)
  L-proline + NADP(+) = (S)-1-pyrroline-5-carboxylate + NADPH + 2 H(+) [RHEA:14109]
  L-proline + NAD(+) = (S)-1-pyrroline-5-carboxylate + NADH + 2 H(+) [RHEA:14105]

Not placed at a step:
Other members. Genes: SAMN05445756_0812 (A0A212TAY6)
